L-phenylalanine biosynthesis in Caldicellulosiruptor obsidiansis OB47

Class: Amino-acid biosynthesis. Proteins placed by automatic annotation (unreviewed entries).

Sub-pathway: phenylpyruvate from prephenate
Step 1 of 1: prephenate dehydratase (EC 4.2.1.51). Genes: pheA (COB47_0811, D9TJE1)
  prephenate + H(+) = 3-phenylpyruvate + CO2 + H2O [RHEA:21648]
